Receptor: CHL1
Organism: Macaca mulatta

Ligands in cell-cell communication lists:
1. ALCAM: listed by ConnectomeDB2025; inferred from the human pair; PMID 31300520